Organism: Testicularia cyperi. Proteins placed by automatic annotation (unreviewed entries).

Other members. Genes: BCV70DRAFT_159897 (A0A317XSU5)

Pathway: FMN biosynthesis (cofactor biosynthesis) in Testicularia cyperi.
